# Glycine, serine and threonine metabolism - Mycoplasma feriruminatoris
KEGG pathway mfer00260
Organism: Mycoplasma feriruminatoris (Prokaryotes > Bacteria > Mycoplasmatota > Mycoplasma)
Genes are placed on KEGG's reference pathway by orthology. The organism may not use every step.
Class: Metabolism > Amino acid metabolism

## Reactions
  Glycine <=> L-Serine. 5,10-Methylenetetrahydrofolate + Glycine + H2O <=> Tetrahydrofolate + L-Serine (R00945, EC 2.1.2.1). Catalysed by glycine hydroxymethyltransferase: glyA (D500_00780).
  L-Serine => Pyruvate. L-Serine <=> Pyruvate + Ammonia (R00220, EC 4.3.1.19). Catalysed by threonine dehydratase: ilvA (D500_00112).
  Dihydrolipoylprotein => Lipoylprotein. Dihydrolipoylprotein + NAD+ <=> Lipoylprotein + NADH + H+ (R03815, EC 1.8.1.4). Catalysed by dihydrolipoyl dehydrogenase: D500_00411, lpdA (D500_00677).
  L-Threonine => 2-Oxobutanoate. L-Threonine <=> 2-Oxobutanoate + Ammonia (R00996, EC 4.3.1.19). Catalysed by threonine dehydratase: ilvA.
  2-Phospho-D-glycerate <=> 3-Phospho-D-glycerate (R01518, EC 5.4.2.12). Catalysed by 2,3-bisphosphoglycerate-independent phosphoglycerate mutase: gpml (D500_00153).
